Organism: Malus domestica
Source: MapMan bin assignment (PLAZA 5.0)

Genes assigned to this bin (3):
- MD01G1169000
- MD03G1050700
- MD07G1234900

MapMan bin: Cellular respiration > oxidative phosphorylation > cytochrome c reductase complex > component QCR10
Identifier: 2.4.3.9
Parent bin: Cellular respiration > oxidative phosphorylation > cytochrome c reductase complex
